Organism: Granulicella sibirica. Proteins placed by automatic annotation (unreviewed entries).

Other members. Genes: GRAN_2514 (A0A4Q0SXR2)

Pathway: 1,4-dihydroxy-2-naphthoate biosynthesis (quinol/quinone metabolism) in Granulicella sibirica.
